A KEGG organism pathway
Organism: Terrisporobacter petrolearius (Prokaryotes > Bacteria > Clostridia > Terrisporobacter)
The steps and any description are KEGG's general ones. This genome's genes are matched to them by orthology.

Reaction sequence 1 (genes listed for only part of it)
(1) GTP => 2,5-Diamino-6-(5-phospho-D-ribosylamino)pyrimidin-4(3H)-one. GTP + 4 H2O <=> Formate + 2,5-Diamino-6-(5-phospho-D-ribosylamino)pyrimidin-4(3H)-one + 2 Orthophosphate (R00425, EC 3.5.4.25). Catalysed by 3,4-dihydroxy 2-butanone 4-phosphate synthase / GTP cyclohydrolase II: ribBA (TPHSE_01580).
(2) 2,5-Diamino-6-(5-phospho-D-ribosylamino)pyrimidin-4(3H)-one => 5-Amino-6-(5'-phosphoribosylamino)uracil. 2,5-Diamino-6-(5-phospho-D-ribosylamino)pyrimidin-4(3H)-one + H2O <=> 5-Amino-6-(5'-phosphoribosylamino)uracil + Ammonia (R03459, EC 3.5.4.26). Catalysed by diaminohydroxyphosphoribosylaminopyrimidine deaminase / 5-amino-6-(5-phosphoribosylamino)uracil reductase: ribD (TPHSE_01560).
(3) 5-Amino-6-(5'-phosphoribosylamino)uracil => 5-Amino-6-(5'-phospho-D-ribitylamino)uracil. 5-Amino-6-(5'-phospho-D-ribitylamino)uracil + NADP+ <=> 5-Amino-6-(5'-phosphoribosylamino)uracil + NADPH + H+ (R03458, EC 1.1.1.193). Catalysed by diaminohydroxyphosphoribosylaminopyrimidine deaminase / 5-amino-6-(5-phosphoribosylamino)uracil reductase: ribD.
(4) 5-Amino-6-(5'-phospho-D-ribitylamino)uracil => 5-Amino-6-(1-D-ribitylamino)uracil. Reaction R07280. No gene is listed for this step.
(5) New starting compound: D-Ribulose 5-phosphate => L-3,4-Dihydroxybutan-2-one 4-phosphate. D-Ribulose 5-phosphate <=> L-3,4-Dihydroxybutan-2-one 4-phosphate + Formate (R07281, EC 4.1.99.12). Catalysed by 3,4-dihydroxy 2-butanone 4-phosphate synthase / GTP cyclohydrolase II: ribBA.
(6) 5-Amino-6-(1-D-ribitylamino)uracil + L-3,4-Dihydroxybutan-2-one 4-phosphate => 6,7-Dimethyl-8-(D-ribityl)lumazine. 5-Amino-6-(1-D-ribitylamino)uracil + L-3,4-Dihydroxybutan-2-one 4-phosphate <=> 6,7-Dimethyl-8-(D-ribityl)lumazine + 2 H2O + Orthophosphate (R04457, EC 2.5.1.78). Catalysed by 6,7-dimethyl-8-ribityllumazine synthase: ribH (TPHSE_01590).
(7) 6,7-Dimethyl-8-(D-ribityl)lumazine => Riboflavin. 2 6,7-Dimethyl-8-(D-ribityl)lumazine <=> Riboflavin + 5-Amino-6-(1-D-ribitylamino)uracil (R00066, EC 2.5.1.9). Catalysed by riboflavin synthase: ribE (TPHSE_01570).
(8) Riboflavin => FMN. Reaction R00549. No gene is listed for this step.
(9) FMN => FAD. Reaction R00161. No gene is listed for this step.

Further reactions
Dimethylallyl diphosphate => Dimethylallyl phosphate. Dimethylallyl diphosphate + H2O <=> Dimethylallyl phosphate + Orthophosphate (R12896, EC 3.6.1.-). Catalysed by ADP-ribose diphosphatase: act (TPHSE_29710).
Prenol => Dimethylallyl phosphate. Prenol + ATP <=> Dimethylallyl phosphate + ADP (R12897, EC 2.7.1.-). Catalysed by hydroxyethylthiazole kinase: thiM (TPHSE_23540).

The pathway described above: Riboflavin metabolism - Terrisporobacter petrolearius
KEGG pathway tpet00740
Class: Metabolism > Metabolism of cofactors and vitamins
